D-alanine biosynthesis in Actinomadura soli

Class: Amino-acid biosynthesis. Proteins placed by automatic annotation (unreviewed entries).

Sub-pathway: D-alanine from L-alanine
Step 1 of 1: alanine racemase (EC 5.1.1.1). Genes: alr (ETD83_12825, A0A5C4JE81), alr (ETD83_01560, A0A5C4JJU7)
  L-alanine = D-alanine [RHEA:20249]
